Organism: Brassica rapa
Source: MapMan bin assignment (PLAZA 5.0)

Genes assigned to this bin (1):
- BraA06t25838Z

MapMan bin: Cell wall organisation > hemicellulose > xyloglucan > biosynthesis > galactosyltransferase (XLT2)
Identifier: 21.2.1.1.6
Parent bin: Cell wall organisation > hemicellulose > xyloglucan > biosynthesis
